DTTP biosynthesis in Fasciolopsis buskii

Class: Pyrimidine metabolism. Proteins placed by automatic annotation (unreviewed entries).

Member: thymidylate synthase (EC 2.1.1.45). Genes: FBUS_02646 (A0A8E0RJU9)
  dUMP + (6R)-5,10-methylene-5,6,7,8-tetrahydrofolate = 7,8-dihydrofolate + dTMP [RHEA:12104]
